# Measles - Mastomys coucha (southern multimammate mouse)
KEGG pathway mcoc05162
Organism: Mastomys coucha (southern multimammate mouse) (Eukaryotes > Animals > Mammals > Rodents)
Derived from the reference map by orthology, which does not show that the pathway is active here.
Class: Human Diseases > Infectious disease: viral

## Interactions and regulation (reference wiring, genes placed by orthology)
- Key: -> activation, -| inhibition, => induced expression, =| repressed expression, --- binding, -+- dissociation, ..> indirect effect, -/- lost interaction, ... state change.
- Rigi -> Mavs
- Mavs -> Traf3; Chuk/Ikbkb/Ikbkg
- Traf3 -> the complex of Ikbke + Tbk1
- the complex of Ikbke + Tbk1 -> Irf3 (phosphorylation)
- Irf3 => 116095401 [IFNA] group (116095401 [IFNA], 116095403 [IFNA], 116095406 [IFNA], 116095408 [IFNA], 116095410 [IFNA], 116095416 [IFNA], 116095417 [IFNA], 116095418 [IFNA], 116095419 [IFNA], 116095420 [IFNA], 116095421 [IFNA], 116096218 [IFNA]); Ifnb1
- Chuk/Ikbkb/Ikbkg -> Nfkbib/Nfkbia
- Ifih1 -> Mavs
- Nfkb1/Rela => 116095401 [IFNA] group; Ifnb1
- Tlr2/Tlr4 -> Myd88
- Myd88 -> Irak1/Irak4
- Irak1/Irak4 -> Traf6
- Traf6 -> the complex of Map3k7 + Tab2
- the complex of Map3k7 + Tab2 -> Chuk/Ikbkb/Ikbkg (phosphorylation)
- the complex of Map3k7 + Tab2 -> Mapk10/Mapk9/Mapk8 (indirect effect)
- Mapk10/Mapk9/Mapk8 -> Jun/Fos
- Jun/Fos => Il1a/Il1b; Il6; Il12a/Il12b
- Tlr7/Tlr9 -> Myd88
- Irak1/Irak4 -> Irf7
- Irf7 => 116095401 [IFNA] group; Ifnb1
- Ifnb1 group (Ifnb1, 116095401 [IFNA], 116095403 [IFNA], 116095406 [IFNA], 116095408 [IFNA], 116095410 [IFNA], 116095416 [IFNA], 116095417 [IFNA], 116095418 [IFNA], 116095419 [IFNA], 116095420 [IFNA], 116095421 [IFNA], 116096218 [IFNA]) -> Ifnar1/Ifnar2
- Ifnar1/Ifnar2 --- Jak1/Tyk2
- Jak1/Tyk2 -> Stat1/Stat2 (phosphorylation)
- Stat1/Stat2 --- Irf9
- Irf9 => Oas2 group (Oas2, Oas3, 116068328 [OAS], 116068329 [OAS], 116070696 [OAS], 116070891 [OAS], 116104629 [OAS], 116104630 [OAS]); Adar; 116086632 [MX]; Eif2ak2
- Rack1 --- Ifnar1/Ifnar2; Stat1/Stat2
- Tnfaip3 -| Traf6
- Nfkb1/Rela => Il1a/Il1b; Il6; Il12a/Il12b
- Eif2ak2 phosphorylates Eif2s1
- Faslg -> Fas
- Fas -> Fadd
- Fadd -> Casp8
- Casp8 -> Casp3; Bid
- Bid -> Bax; Bak1
- Rchy1 -| Tp53 (ubiquitination)
- Tp73 => Bbc3
- Tradd -> Fadd
- Bad -| Bcl2; Bcl2l1
- Bcl2 -| Bax; Bak1
- 116090342 [CYC]/116098897 [CYC] -> Casp9
- Casp9 -> Casp3
- Apaf1 -> Casp9
- Cdkn1b -| the complex of Ccnd1 group (Ccnd1, Ccnd2, Ccnd3, Ccne2, Ccne1) + Cdk4/Cdk6/Cdk2
- Il2 -> Il2ra/Il2rb/Il2rg
- Il2ra/Il2rb/Il2rg --- Jak1/Jak3
- Jak1/Jak3 -> Stat3/Stat5b/116078736 [STAT5A] (phosphorylation)
- Cd28 -> Pik3r2 group (Pik3r2, Pik3r1, Pik3r3, Pik3cb, Pik3ca, Pik3cd) (indirect effect)
- Pik3r2 group -> Phosphatidylinositol-3,4,5-trisphosphate
- Phosphatidylinositol-3,4,5-trisphosphate -> Akt1/Akt2/Akt3
- Akt1/Akt2/Akt3 -| Gsk3b (phosphorylation)
- Cblb -| Pik3r2 group (ubiquitination)
- Slamf1 -| Il12a/Il12b (repression)
- 116103280 [FCGR2B] -| Il12a/Il12b (repression)

## Genes
- Pik3cb (116073929): phosphatidylinositol 4,5-bisphosphate 3-kinase catalytic subunit beta isoform isoform X1 [K00922; EC 2.7.1.153]
- Pik3ca (116095058): phosphatidylinositol 4,5-bisphosphate 3-kinase catalytic subunit alpha isoform isoform X1 [K00922; EC 2.7.1.153]
- Pik3cd (116097037): phosphatidylinositol 4,5-bisphosphate 3-kinase catalytic subunit delta isoform isoform X1 [K00922; EC 2.7.1.153]
- Apaf1 (116075741): apoptotic protease-activating factor 1 [K02084]
- Cdk4 (116075684): cyclin-dependent kinase 4 [K02089; EC 2.7.11.22]
- Cdk6 (116097440): cyclin-dependent kinase 6 [K02091; EC 2.7.11.22]
- Bad (116103467): bcl2-associated agonist of cell death isoform X1 [K02158]
- Bax (116102201): apoptosis regulator BAX isoform X1 [K02159]
- Bcl2 (116097315): apoptosis regulator Bcl-2 [K02161]
- Casp3 (116069240): caspase-3 [K02187; EC 3.4.22.56]
- Cdk2 (116076163): cyclin-dependent kinase 2 isoform X1 [K02206; EC 2.7.11.22]
- Fadd (116103283): FAS-associated death domain protein [K02373]
- Nfkb1 (116093825): nuclear factor NF-kappa-B p105 subunit isoform X1 [K02580]
- Nfkbib (116101926): NF-kappa-B inhibitor beta [K02581]
- Pik3r2 (116069491): phosphatidylinositol 3-kinase regulatory subunit beta [K02649]
- Pik3r1 (116083721): phosphatidylinositol 3-kinase regulatory subunit alpha isoform X1 [K02649]
- Pik3r3 (116096465): phosphatidylinositol 3-kinase regulatory subunit gamma isoform X1 [K02649]
- Gsk3b (116085894): glycogen synthase kinase-3 beta isoform X1 [K03083; EC 2.7.11.26]
- Csnk2a2 (116069938): casein kinase II subunit alpha' isoform X1 [K03097; EC 2.7.11.1]
- Csnk2a1 (116091160): casein kinase II subunit alpha [K03097; EC 2.7.11.1]
- Csnk2b (116074950): casein kinase II subunit beta isoform X1 [K03115]
- Tradd (116070032): tumor necrosis factor receptor type 1-associated DEATH domain protein [K03171]
- Traf3 (116080944): TNF receptor-associated factor 3 [K03174]
- Traf6 (116090551): TNF receptor-associated factor 6 isoform X1 [K03175; EC 2.3.2.27]
- Eif2s1 (116080060): eukaryotic translation initiation factor 2 subunit 1 [K03237]
- Eif3h (116082706): eukaryotic translation initiation factor 3 subunit H [K03247]
- Hspa8 (116073211): heat shock cognate 71 kDa protein [K03283]
- Hspa1l (116074790): heat shock 70 kDa protein 1-like [K03283]
- 116075039: heat shock 70 kDa protein 1A [K03283]
- Hspa6 (116103294): LOW QUALITY PROTEIN: heat shock 70 kDa protein 6 [K03283]
- Fos (116080518): proto-oncogene c-Fos [K04379]
- Il1a (116090915): interleukin-1 alpha [K04383]
- Faslg (116070785): tumor necrosis factor ligand superfamily member 6 [K04389]
- Fas (116103761): tumor necrosis factor receptor superfamily member 6 [K04390]
- Casp8 (116088467): caspase-8 [K04398; EC 3.4.22.61]
- Casp9 (116096967): caspase-9 [K04399; EC 3.4.22.62]
- Tab2 (116097745): TGF-beta-activated kinase 1 and MAP3K7-binding protein 2 [K04404]
- Map3k7 (116088003): mitogen-activated protein kinase kinase kinase 7 isoform X1 [K04427; EC 2.7.11.25]
- Mapk10 (116067982): mitogen-activated protein kinase 10 isoform X1 [K04440; EC 2.7.11.24]
- Mapk9 (116076765): mitogen-activated protein kinase 9 isoform X1 [K04440; EC 2.7.11.24]
- Mapk8 (116085336): mitogen-activated protein kinase 8 isoform X1 [K04440; EC 2.7.11.24]
- Jun (116096245): transcription factor AP-1 [K04448]
- Tp53 (116077116): cellular tumor antigen p53 isoform X1 [K04451]
- Akt1 (116079779): RAC-alpha serine/threonine-protein kinase [K04456; EC 2.7.11.1]
- Akt2 (116101889): RAC-beta serine/threonine-protein kinase [K04456; EC 2.7.11.1]
- Akt3 (116104026): RAC-gamma serine/threonine-protein kinase isoform X1 [K04456; EC 2.7.11.1]
- Chuk (116103881): inhibitor of nuclear factor kappa-B kinase subunit alpha isoform X1 [K04467; EC 2.7.11.10]
- Ccnd1 (116103285): G1/S-specific cyclin-D1 isoform X1 [K04503]
- Il1b (116090916): interleukin-1 beta [K04519]
- Bcl2l1 (116091179): bcl-2-like protein 1 [K04570]
- Stat3 (116076801): signal transducer and activator of transcription 3 isoform X1 [K04692]
- Irf9 (116084367): interferon regulatory factor 9 [K04693]
- Bid (116099518): BH3-interacting domain death agonist isoform X1 [K04726]
- Myd88 (116073051): myeloid differentiation primary response protein MyD88 [K04729]
- Irak1 (116086115): interleukin-1 receptor-associated kinase 1 isoform X1 [K04730; EC 2.7.11.1]
- Irak4 (116078433): interleukin-1 receptor-associated kinase 4 [K04733; EC 2.7.11.1]
- Nfkbia (116080443): NF-kappa-B inhibitor alpha [K04734]
- Rela (116103403): transcription factor p65 isoform X1 [K04735]
- Il2ra (116082367): interleukin-2 receptor subunit alpha isoform X1 [K05068]
- Il2rb (116075473): interleukin-2 receptor subunit beta [K05069]
- Il2rg (116087170): cytokine receptor common subunit gamma isoform X1 [K05070]
- Ifnar1 (116086128): interferon alpha/beta receptor 1 [K05130]
- Ifnar2 (116086124): interferon alpha/beta receptor 2 isoform X1 [K05131]
- Tlr7 (116090574): toll-like receptor 7 isoform X1 [K05404]
- Il6 (116097436): interleukin-6 [K05405]
- Il12a (116094048): interleukin-12 subunit alpha [K05406]
- Tbk1 (116076589): serine/threonine-protein kinase TBK1 [K05410; EC 2.7.11.10]
- Irf3 (116102161): interferon regulatory factor 3 isoform X1 [K05411]
- 116095401: interferon alpha [K05414]
- 116095403: interferon alpha [K05414]
- 116095406: interferon alpha [K05414]
- 116095408: interferon alpha [K05414]
- 116095410: interferon alpha [K05414]
- 116095416: interferon alpha-1-like [K05414]
- 116095417: interferon alpha [K05414]
- 116095418: interferon alpha [K05414]
- 116095419: interferon alpha [K05414]
- 116095420: interferon alpha [K05414]
- 116095421: interferon alpha [K05414]
- 116096218: interferon alpha [K05414]
- Ifnb1 (116095400): interferon beta [K05415]
- Il12b (116077653): interleukin-12 subunit beta [K05425]
- Il2 (116094798): interleukin-2 [K05429]
- Msn (116086946): moesin [K05763]
- Cd3d (116072408): T-cell surface glycoprotein CD3 delta chain isoform X1 [K06450]
- Cd3e (116073337): T-cell surface glycoprotein CD3 epsilon chain [K06451]
- Cd3g (116073486): T-cell surface glycoprotein CD3 gamma chain [K06452]
- Cd28 (116088494): T-cell-specific surface glycoprotein CD28 [K06470]
- Slamf1 (116103554): signaling lymphocytic activation molecule isoform X1 [K06536]
- 116068840: CD209 antigen-like protein B [K06563]
- 116068841: CD209 antigen-like protein D [K06563]
- 116068842: CD209 antigen-like protein E [K06563]
- 116068843: CD209 antigen-like protein C [K06563]
- Cd209 (116068844): CD209 antigen [K06563]
- Cdkn1b (116099702): cyclin-dependent kinase inhibitor 1B [K06624]
- Ccne2 (116088079): G1/S-specific cyclin-E2 isoform X1 [K06626]
- Ccne1 (116102054): G1/S-specific cyclin-E1 [K06626]
- Ikbkb (116069014): inhibitor of nuclear factor kappa-B kinase subunit beta [K07209; EC 2.7.11.10]
- Ikbkg (116086280): NF-kappa-B essential modulator isoform X1 [K07210]
- Ikbke (116098877): inhibitor of nuclear factor kappa-B kinase subunit epsilon [K07211; EC 2.7.11.10]
- Rab9a (116090554): ras-related protein Rab-9A [K07899]
- Rab9b (116088783): ras-related protein Rab-9B [K07900]
- 116090342: cytochrome c [K08738]
- 116098897: cytochrome c [K08738]
- Irf7 (116103213): interferon regulatory factor 7 isoform X1 [K09447]
- Bbc3 (116101682): bcl-2-binding component 3 isoform X1 [K10132]
- Rchy1 (116104481): RING finger and CHY zinc finger domain-containing protein 1 [K10144; EC 2.3.2.27]
- Tp73 (116097111): tumor protein p73 isoform X1 [K10148]
- Ccnd2 (116099629): G1/S-specific cyclin-D2 [K10151]
- Ccnd3 (116075067): G1/S-specific cyclin-D3 [K10152]
- Tlr2 (116093042): toll-like receptor 2 [K10159]
- Tlr4 (116096145): toll-like receptor 4 [K10160]
- Tlr9 (116073433): toll-like receptor 9 [K10161]
- 116084142: T cell receptor alpha chain V region [K10784]
- 116084801: T cell receptor alpha chain V region [K10784]
- Jak1 (116096295): tyrosine-protein kinase JAK1 [K11217; EC 2.7.10.2]
- Jak3 (116069528): tyrosine-protein kinase JAK3 [K11218; EC 2.7.10.2]
- Tyk2 (116073782): non-receptor tyrosine-protein kinase TYK2 isoform X1 [K11219; EC 2.7.10.2]
- Stat1 (116088407): signal transducer and activator of transcription 1-alpha/beta [K11220]
- Stat2 (116076236): signal transducer and activator of transcription 2 [K11221]
- 116078736: signal transducer and activator of transcription 5A [K11223]
- Stat5b (116078734): signal transducer and activator of transcription 5B [K11224]
- Tnfaip3 (116097806): tumor necrosis factor alpha-induced protein 3 isoform X1 [K11859; EC 3.4.19.12]
- 116103280: low affinity immunoglobulin gamma Fc region receptor II-like isoform X1 [K12560]
- Rigi (116095818): probable ATP-dependent RNA helicase DDX58 [K12646; EC 5.6.2.6]
- Ifih1 (116090232): interferon-induced helicase C domain-containing protein 1 isoform X1 [K12647; EC 5.6.2.6]
- Mavs (116090959): mitochondrial antiviral-signaling protein [K12648]
- Adar (116093186): double-stranded RNA-specific adenosine deaminase isoform X1 [K12968; EC 3.5.4.37]
- Bak1 (116075029): bcl-2 homologous antagonist/killer [K14021]
- Oas2 (116068327): 2'-5'-oligoadenylate synthase 2 [K14216; EC 2.7.7.84]
- 116068328: 2'-5'-oligoadenylate synthase 1A-like isoform X1 [K14216; EC 2.7.7.84]
- 116068329: inactive 2'-5'-oligoadenylate synthase 1B-like isoform X1 [K14216; EC 2.7.7.84]
- 116070696: inactive 2'-5' oligoadenylate synthetase 1C-like [K14216; EC 2.7.7.84]
- Oas3 (116070888): 2'-5'-oligoadenylate synthase 3 [K14216; EC 2.7.7.84]
- 116070891: inactive 2'-5'-oligoadenylate synthase 1D-like isoform X1 [K14216; EC 2.7.7.84]
- 116104629: 2'-5'-oligoadenylate synthase 1A-like [K14216; EC 2.7.7.84]
- 116104630: inactive 2'-5'-oligoadenylate synthase 1D-like [K14216; EC 2.7.7.84]
- Rack1 (116076841): receptor of activated protein C kinase 1 [K14753]
- 116086632: interferon-induced GTP-binding protein Mx1-like [K14754]
- Eif2ak2 (116080069): interferon-induced, double-stranded RNA-activated protein kinase [K16195; EC 2.7.11.1]
- Cblb (116085981): E3 ubiquitin-protein ligase CBL-B isoform X1 [K22517; EC 2.3.2.27]
